# FLA10
Organism: Arabidopsis thaliana
Protein name: Fasciclin-like arabinogalactan protein 10

Ligands in cell-cell communication lists:
1. FLA15 (Fasciclin-like arabinogalactan protein 15): listed by PlantPhoneDB; from STRING
2. FLA18 (Fasciclin-like arabinogalactan protein 18): listed by PlantPhoneDB; from STRING